Vitamin B6 metabolism - Methanothermococcus okinawensis
KEGG pathway mok00750
Organism: Methanothermococcus okinawensis (Prokaryotes > Archaea > Methanobacteriota > Methanothermococcus)
Genes are placed on KEGG's reference pathway by orthology. The organism may not use every step.
Class: Metabolism > Metabolism of cofactors and vitamins

[Reactions]
  D-Ribose 5-phosphate + D-Glyceraldehyde 3-phosphate + L-Glutamine => Pyridoxal phosphate. D-Ribose 5-phosphate + D-Glyceraldehyde 3-phosphate + L-Glutamine <=> Pyridoxal phosphate + L-Glutamate + 3 H2O + Orthophosphate (R10089, EC 4.3.3.6). Catalysed by pyridoxal 5'-phosphate synthase pdxS subunit: Metok_0584; pyridoxal 5'-phosphate synthase pdxT subunit: Metok_1560.
  O-Phospho-4-hydroxy-L-threonine => 4-Hydroxy-L-threonine. O-Phospho-4-hydroxy-L-threonine + H2O <=> 4-Hydroxy-L-threonine + Orthophosphate (R05086, EC 4.2.3.1). Catalysed by threonine synthase: Metok_0122.

[Modules complete in this genome]
  Pyridoxal phosphate biosynthesis, R5P + glyceraldehyde-3P + glutamine => pyridoxal-P (M00916)
